Organism: Nelumbo nucifera

Inferred computationally, by protein orthology, from the curated rice pathway; names of forms and residue numbers follow that pathway's proteins.

Steps (the source gives no order; links and order are inferred where one step's product is used by another):

(1) aspartate kinase plastidic
Equation: L-Asp + ATP -> 4-Phospho-L-aspartate + ADP
Takes place in: plastid stroma
Catalysed by: aspartate kinase, aspartate kinase activity (EC 2.7.2.4)
Where:
  L-Asp = L-aspartate(1-)
  4-Phospho-L-aspartate = 4-phospho-L-aspartic acid
  aspartate kinase = any of NNU_01941-RA, NNU_12062-RA
Followed by: step 2

(2) aspartate-semialdehyde dehydrogenase plastidic
Equation: 4-Phospho-L-aspartate + NADPH + H+ -> L-Aspartate 4-semialdehyde + NADP+ + Pi
Takes place in: plastid stroma
Catalysed by: Homologues of semialdehyde dehydrogenase (LOC_OS03G55280.1), aspartate-semialdehyde dehydrogenase (NADP+) activity (EC 1.2.1.11)
Where:
  L-Aspartate 4-semialdehyde = L-aspartic 4-semialdehyde
  Homologues of semialdehyde dehydrogenase (LOC_OS03G55280.1) = any of NNU_17492-RA, NNU_13211-RA
Follows, from another pathway: aspartate kinase
Followed by: step 3

(3) dihydrodipicolinate synthase plastidic
Equation: L-Aspartate 4-semialdehyde + PYR -> 2,3-Dihydrodipicolinate + 2 H2O
Takes place in: plastid stroma
Catalysed by: Homologues of dihydrodipicolinate synthase (LOC_OS04G18200.1), amine-lyase activity (EC 4.3.3)
Where:
  PYR = pyruvate
  2,3-Dihydrodipicolinate = (S)-2,3-dihydrodipicolinic acid
  Homologues of dihydrodipicolinate synthase (LOC_OS04G18200.1) = any of NNU_06632-RA, NNU_24919-RA
Followed by: step 4

(4) dihydrodipicolinate reductase plastidic
Equation: 2,3-Dihydrodipicolinate + H+ + NAD(P)H -> L-2,3,4,5-Tetrahydrodipicolinate + NAD(P)+
Takes place in: plastid stroma
Catalysed by: dihydrodipicolinate reductase, 4-hydroxy-tetrahydrodipicolinate reductase activity (EC 1.17.1.8)
Where:
  NAD(P)H = any of NADH, NADPH
  L-2,3,4,5-Tetrahydrodipicolinate = (S)-2,3,4,5-tetrahydrodipicolinate(2-)
  NAD(P)+ = any of NAD+, NADP+
  dihydrodipicolinate reductase = any of NNU_07526-RA, NNU_08794-RA
Follows, from another pathway: dihydrodipicolinate synthase

(5) diaminopimelate epimerase plastidic
Equation: LL-2,6-Diaminopimelate -> meso-diaminopimelate
Takes place in: plastid stroma
Catalysed by: NNU_15186-RA, diaminopimelate epimerase activity (EC 5.1.1.7)
Where:
  LL-2,6-Diaminopimelate = LL-2,6-diaminopimelic acid
  meso-diaminopimelate = meso-2,6-diaminopimelic acid
Followed by: step 6

(6) diaminopimelate decarboxylase plastidic
Equation: H+ + meso-diaminopimelate -> CO2 + L-Lys
Takes place in: plastid stroma
Catalysed by: Homologues of pyridoxal-dependent decarboxylase protein (LOC_OS02G24354.1), diaminopimelate decarboxylase activity (EC 4.1.1.20)
Where:
  L-Lys = L-lysinium(1+)
  Homologues of pyridoxal-dependent decarboxylase protein (LOC_OS02G24354.1) = any of NNU_16084-RA, NNU_05320-RA, NNU_23916-RA, NNU_17131-RA, NNU_10788-RA, NNU_04738-RA, NNU_05318-RA
Follows, from another pathway: diaminopimelate epimerase

Genes (16): NNU_01941-RA, NNU_04738-RA, NNU_05318-RA, NNU_05320-RA, NNU_06632-RA, NNU_07526-RA, NNU_08794-RA, NNU_10788-RA, NNU_12062-RA, NNU_13211-RA, NNU_15186-RA, NNU_16084-RA, NNU_17131-RA, NNU_17492-RA, NNU_23916-RA, NNU_24919-RA

Pathway: Lysine biosynthesis VI
Plant Reactome R-NNU-1119419; GO: obsolete L-lysine biosynthetic process via diaminopimelate (GO:0009089)

Parent pathway: Amino acid biosynthesis